NADP biosynthesis

Organism: Ananas comosus
Source: PineappleCyc enzyme list, placed on PMN pathways by enzyme name (computationally predicted pathway/genome database)

Identifier: PWY-8148
Pathway class: NAD Metabolism
Linked pathways: NAD+ -> NAD Biosynthesis
Evidence in the reference record: experimental

Reaction steps:
1. NAD+ + ATP => H+ + NADP+ + ADP (EC 2.7.1, 2.7.1.23; NAD-KIN-RXN)
   enzyme: NAD kinase, encoded by Aco003286, Aco005597, Aco006301

Genes (3): Aco003286, Aco005597, Aco006301
